EMBL GEMs Erwinia persicina NBRC 102418: Glycolysis / Gluconeogenesis
Organism: Erwinia persicina NBRC 102418
25 reactions and 39 genes.
The model file names no subsystems; reactions are grouped by the subsystem or pathway that their identifiers have in BiGG, VMH, KEGG or MetaCyc, so a group may be only a fragment of its pathway.

reaction | equation | compartment | EC | gene rule | PMID
Alcohol dehydrogenase (ethanol, NADP) | Ethanol + NADP+ <=> Acetaldehyde + H+ + NADPH | cytosol | 1.1.1.1, 1.1.1.184, 1.1.1.2 | WP_062748214.1 or K6L24_RS19750 [WP_062748290_1] or WP_062748769.1 | -
Enolase | D-Glycerate 2-phosphate <=> H2O + Phosphoenolpyruvate | cytosol | 4.2.1.11 | WP_010260810.1 or eno [WP_062744221_1] | -
Pyruvate kinase | ADP + H+ + Phosphoenolpyruvate => ATP + Pyruvate | cytosol | 2.7.1.40 | pykF [WP_062743472_1] or fabF [WP_062743728_1] or pyk [WP_062746271_1] | -
Pyruvate dehydrogenase | CoA + NAD+ + Pyruvate => Acetyl-CoA + CO2 + NADH | cytosol | 2.3.1.12 | lpdA [WP_062747219_1] and WP_062747221.1 and aceE [WP_062747223_1] | -
Pyruvate-ferredoxin oxidoreductase | CoA + Pyruvate + 2 Oxidized ferredoxin => Acetyl-CoA + CO2 + H+ + 2 Reduced ferredoxin | cytosol | 1.2.7.1, 1.2.7.11 | - | -
Phosphoenolpyruvate synthase | ATP + H2O + Pyruvate => AMP + 2 H+ + Phosphoenolpyruvate + Phosphate | cytosol | 2.7.9.2 | WP_062743484.1 | -
Glucose-1-phosphatase | D-Glucose 1-phosphate + H2O => D-Glucose + Phosphate | periplasm | 3.1.3.10 | agp [WP_062743816_1] | -
Phosphoglycerate mutase | D-Glycerate 2-phosphate <=> 3-Phospho-D-glycerate | cytosol | 5.4.2.12 | gpmA [WP_048916699_1] or K6L24_RS11355 [WP_062743342_1] or gpmB [WP_062747404_1] | -
Phosphoglycerate kinase | 3-Phospho-D-glycerate + ATP <=> 3-Phospho-D-glyceroyl phosphate + ADP | cytosol | 2.7.2.3 | pgk [WP_062744307_1] | -
Glyceraldehyde-3-phosphate dehydrogenase | Glyceraldehyde 3-phosphate + NAD+ + Phosphate <=> 3-Phospho-D-glyceroyl phosphate + H+ + NADH | cytosol | 1.2.1.59 | gapA [WP_062746136_1] | -
Fructose 6-phosphate aldolase | D-Fructose 6-phosphate <=> Dihydroxyacetone + Glyceraldehyde 3-phosphate | cytosol | 4.1.2 | fsa [WP_062748004_1] | -
Fructose-bisphosphate aldolase | D-Fructose 1,6-bisphosphate <=> Dihydroxyacetone phosphate + Glyceraldehyde 3-phosphate | cytosol | 4.1.2.13 | fbaB [WP_062742853_1] or fbaA [WP_062744306_1] or WP_062744397.1 or WP_062745826.1 | -
Triose-phosphate isomerase | Dihydroxyacetone phosphate <=> Glyceraldehyde 3-phosphate | cytosol | 5.3.1.1 | tpiA [WP_062746833_1] | -
Fructose-bisphosphatase | D-Fructose 1,6-bisphosphate + H2O => D-Fructose 6-phosphate + Phosphate | cytosol | 3.1.3.11 | fbp [WP_062745606_1] or glpX [WP_062746821_1] | -
Phosphofructokinase | ATP + D-Fructose 6-phosphate => ADP + D-Fructose 1,6-bisphosphate + H+ | cytosol | 2.7.1.11 | pfkA [WP_062746860_1] | -
Glucose-6-phosphate isomerase | D-Glucose 6-phosphate <=> D-Fructose 6-phosphate | cytosol | 5.3.1.9 | pgi [WP_062748357_1] | -
Glucose-1-phosphatase | D-Glucose 1-phosphate + H2O => D-Glucose + Phosphate | cytosol | 3.1.3.10 | agp [WP_062743816_1] | -
Hexokinase (D-glucose:ATP) | ATP + D-Glucose => ADP + D-Glucose 6-phosphate + H+ | cytosol | 2.7.1.2 | WP_062746048.1 or nagC [WP_062748391_1] or glk [WP_062749392_1] | -
Glucose-6-phosphate phosphatase | D-Glucose 6-phosphate + H2O => D-Glucose + Phosphate | cytosol | 3.1.3.9 | WP_062748008.1 | -
1,4-alpha-glucan branching enzyme (glycogen -> bglycogen) | Glycogen => Branching glycogen | cytosol | 2.4.1.18 | WP_062747669.1 | -
Glycogen phosphorylase | Branching glycogen + Phosphate => D-Glucose 1-phosphate | cytosol | 2.4.1.1 | WP_062747650.1 or glgP [WP_062747661_1] | -
Glucose-1-phosphate adenylyltransferase | ATP + D-Glucose 1-phosphate + H+ => ADPglucose + Diphosphate | cytosol | 2.7.7.27 | glgC [WP_062747665_1] | -
Glycogen synthase (ADPGlc) | ADPglucose => ADP + Glycogen + H+ | cytosol | 2.4.1.21 | WP_062747663.1 | -
Glycogen phosphorylase | Glycogen + Phosphate => D-Glucose 1-phosphate | cytosol | - | WP_062747650.1 or glgP [WP_062747661_1] | -
Glycogen debranching enzyme (bglycogen -> glycogen) | Branching glycogen => Glycogen | cytosol | 2.4.1.18 | WP_062743283.1 or glgX [WP_062747667_1] | -

Genes: WP_062748214.1, K6L24_RS19750, WP_062748769.1, WP_010260810.1, eno, fsa, fbaB, fbaA, WP_062744397.1, WP_062745826.1, fbp, glpX, agp, WP_062748008.1, gapA, WP_062747669.1, WP_062747650.1, glgP, WP_062747663.1, WP_062743283.1, glgX, glgC, WP_062746048.1, nagC, glk, lpdA, WP_062747221.1, aceE, pfkA, pgi, pgk, gpmA, K6L24_RS11355, gpmB, WP_062743484.1, pykF, fabF, pyk, tpiA